A KEGG organism pathway
Organism: Marasmius oreades (fairy-ring mushroom) (Eukaryotes > Fungi > Basidiomycetes > Agaricomycetes)
The steps and any description are KEGG's general ones. This genome's genes are matched to them by orthology.

## Reactions
Cyanamide => Urea. Urea <=> Cyanamide + H2O (R00778, EC 4.2.1.69). Catalysed by cyanamide hydratase: E1B28_013685 (66082760).
Urea => CO2. Urea + H2O <=> CO2 + 2 Ammonia (R00131, EC 3.5.1.5). Catalysed by urease: E1B28_011673 (66080748).
Urea => Urea-1-carboxylate. ATP + Urea + HCO3- <=> ADP + Orthophosphate + Urea-1-carboxylate (R00774, EC 6.3.4.6). Catalysed by urea/guanidine carboxylase: E1B28_013232 (66082307).
Urea => HCO3-. Urea + 2 H2O <=> HCO3- + 2 Ammonia (R13420, EC 3.5.1.5). Catalysed by urease: E1B28_011673.
ATP + Guanidine + HCO3- <=> ADP + Orthophosphate + Carboxyguanidine (R13626, EC 6.3.4.26). Catalysed by urea/guanidine carboxylase: E1B28_013232.

This pathway is Atrazine degradation - Marasmius oreades (fairy-ring mushroom).
KEGG pathway more00791
Class: Metabolism > Xenobiotics biodegradation and metabolism
